Protein homeostasis > ubiquitin-proteasome system > ubiquitin-fold protein conjugation > Cullin-based ubiquitylation complexes > CUL4-DDB1 E3 ubiquitin ligase complexes > COP10-DET1 module > E2 conjugating enzyme variant component COP10
Triticum dicoccoides, MapMan bin assignment (PLAZA 5.0)

Identifier: 19.2.2.8.3.3.1
Parent bin: Protein homeostasis > ubiquitin-proteasome system > ubiquitin-fold protein conjugation > Cullin-based ubiquitylation complexes > CUL4-DDB1 E3 ubiquitin ligase complexes > COP10-DET1 module

Genes assigned to this bin (2):
- TRIDC2BG029310
- LOC119353966 (constitutive photomorphogenesis protein 10-like)
